Organism: Homo sapiens
Evidence: text mining, prediction, high-throughput screens or automatic expansion of pathway diagrams; not curated as such by hand

Text-mined or predicted regulation:
EZH2 (Histone-lysine N-methyltransferase EZH2) induces transcription of [this gene product] [ExTRI; PMID 21465172, 23624931]
PDX1 (Pancreas/duodenum homeobox protein 1) induces transcription of [this gene product] [ExTRI; PMID 17149590, 17408383]
ESR1 (Estrogen receptor) induces transcription of [this gene product] [ExTRI, PAZAR, DoRothEA confidence D; PMID 17511620]
FOSB+JUN complex induces transcription of [this gene product] [ExTRI; PMID 11575438]
FOSB+JUNB complex induces transcription of [this gene product] [ExTRI; PMID 11575438]
FOSB+JUND complex induces transcription of [this gene product] [ExTRI; PMID 11575438]
FOSL1+JUN complex induces transcription of [this gene product] [ExTRI; PMID 11575438]
FOSL1+JUNB complex induces transcription of [this gene product] [ExTRI; PMID 11575438]
FOSL1+JUND complex induces transcription of [this gene product] [ExTRI; PMID 11575438]
FOSL2+JUN complex induces transcription of [this gene product] [ExTRI; PMID 11575438]
FOSL2+JUNB complex induces transcription of [this gene product] [ExTRI; PMID 11575438]
FOSL2+JUND complex induces transcription of [this gene product] [ExTRI; PMID 11575438]
FOS+JUN complex induces transcription of [this gene product] [ExTRI; PMID 11575438]
FOS+JUNB complex induces transcription of [this gene product] [ExTRI; PMID 11575438]
FOS+JUND complex induces transcription of [this gene product] [ExTRI; PMID 11575438]
FOXA2 (Hepatocyte nuclear factor 3-beta) induces transcription of [this gene product] [ExTRI; PMID 17408383]
FOXD4 (Forkhead box protein D4) induces transcription of [this gene product] [ExTRI; PMID 18057023]
HIF1A (Hypoxia-inducible factor 1-alpha) induces transcription of [this gene product] [ExTRI; PMID 22787137]
JUN complex induces transcription of [this gene product] [ExTRI; PMID 11575438]
JUNB complex induces transcription of [this gene product] [ExTRI; PMID 11575438]
JUNB+JUND complex induces transcription of [this gene product] [ExTRI; PMID 11575438]
JUND complex induces transcription of [this gene product] [ExTRI; PMID 11575438]
JUN+JUNB complex induces transcription of [this gene product] [ExTRI; PMID 11575438]
JUN+JUND complex induces transcription of [this gene product] [ExTRI; PMID 11575438]
NKX6-1 (Homeobox protein Nkx-6.1) induces transcription of [this gene product] [ExTRI; PMID 17149590]
SP1 (Transcription factor Sp1) induces transcription of [this gene product] [ExTRI, ReMap, DoRothEA confidence D; PMID 24564736]
TP53 (Cellular tumor antigen p53) induces transcription of [this gene product] [ExTRI; PMID 21447739]
USF1 (Upstream stimulatory factor 1) induces transcription of [this gene product] [ExTRI, ReMap, DoRothEA confidence D; PMID 17408383]
YBX1 (Y-box-binding protein 1) induces transcription of [this gene product] [ExTRI; PMID 21652770]
ZNF236 (Zinc finger protein 236) induces transcription of [this gene product] [ExTRI; PMID 20001964]
Transcription factors without a cited paper, each regulates transcription of [this gene product]: ASCL1, ATF3, BACH1, BHLHE40, CREB1, CTCF, CTCFL, E2F6, ELF1, FOXP2, HINFP, HSF1, IRF1, KDM5B, KLF5, KLF6, KLF9, MAX, MBD1, MNT, MXI1, MYC, MYCN, NFE2L1, NFE2L2, NFYA, NR2F1, PBX2, PRDM14, SIX2, SMAD4, SNAI2, SOX13, SP2, SREBF2, TBP, TCF3, TFAP2A, THAP1, TP63, USF2, ZC3H8, ZHX1, ZNF143, ZNF175, ZNF24, ZNF263, ZNF318 [ReMap, DoRothEA confidence D]; E2F4, EGR1 [PAZAR, ReMap, DoRothEA confidence B]; ETS1, MITF, STAT1, TFAP2C [PAZAR, DoRothEA confidence D]; RFX5 [HOCOMOCO, ReMap, DoRothEA confidence C]; TCF12 [JASPAR, ReMap, DoRothEA confidence C]

Target: PC
Identifier: P11498
Protein name: Pyruvate carboxylase, mitochondrial